One subsystem of EMBL GEMs Martelella mediterranea DSM 17316 MACL11, a genome-scale metabolic model of Martelella mediterranea DSM 17316 MACL11: 132 reactions and 54 genes.
The model file names no subsystems; reactions are grouped by the subsystem or pathway that their identifiers have in BiGG, VMH, KEGG or MetaCyc, so a group may be only a fragment of its pathway.

1. 3-oxoacyl-[acyl-carrier-protein] reductase (n-C4:0), EC 1.1.1.100
   Acetoacetyl-ACP + H+ + Nicotinamide adenine dinucleotide phosphate - reduced <-> (3R)-3-Hydroxyacyl-[acyl-carrier protein] + Nicotinamide adenine dinucleotide phosphate  (cytosol)
   Genes: WP_018062985.1 or WP_018063461.1 or WP_018065140.1 or WP_018067004.1

2. 3-hydroxyacyl-[acyl-carrier-protein] dehydratase (n-C4:0), EC 4.2.1.58
   (3R)-3-Hydroxyacyl-[acyl-carrier protein] -> But-2-enoyl-[acyl-carrier protein] + H2O  (cytosol)
   Genes: WP_018063118.1 or WP_018064162.1 or WP_018064542.1

3. Enoyl-[acyl-carrier-protein] reductase (NADH) (n-C4:0), EC 2.3.1.-
   But-2-enoyl-[acyl-carrier protein] + H+ + Nicotinamide adenine dinucleotide - reduced -> Butyryl-ACP (n-C4:0ACP) + Nicotinamide adenine dinucleotide  (cytosol)
   Genes: WP_018064540.1

4. 3-oxoacyl-[acyl-carrier-protein] synthase (n-C6:0), EC 2.3.1.86
   Butyryl-ACP (n-C4:0ACP) + H+ + Malonyl-[acyl-carrier protein] -> 3-Oxohexanoyl-[acyl-carrier protein] + Acyl carrier protein + CO2  (cytosol)
   Genes: WP_018062789.1 or WP_018062987.1 or WP_018066532.1 or WP_026173427.1

5. 3-oxoacyl-[acyl-carrier-protein] reductase (n-C6:0), EC 2.3.1.86
   3-Oxohexanoyl-[acyl-carrier protein] + H+ + Nicotinamide adenine dinucleotide phosphate - reduced <-> (R)-3-Hydroxyhexanoyl-[acyl-carrier protein] + Nicotinamide adenine dinucleotide phosphate  (cytosol)
   Genes: WP_018062985.1 or WP_018063461.1 or WP_018065140.1 or WP_018067004.1

6. 3-hydroxyacyl-[acyl-carrier-protein] dehydratase (n-C6:0), EC 4.2.1.59
   (R)-3-Hydroxyhexanoyl-[acyl-carrier protein] -> H2O + Trans-Hex-2-enoyl-[acyl-carrier protein]  (cytosol)
   Genes: WP_018063118.1 or WP_018064162.1 or WP_018064542.1

7. Enoyl-[acyl-carrier-protein] reductase (NADH) (n-C6:0), EC 2.3.1.-
   H+ + Nicotinamide adenine dinucleotide - reduced + Trans-Hex-2-enoyl-[acyl-carrier protein] -> Hexanoyl-ACP (n-C6:0ACP) + Nicotinamide adenine dinucleotide  (cytosol)
   Genes: WP_018064540.1

8. 3-oxoacyl-[acyl-carrier-protein] synthase (n-C8:0), EC 2.3.1.86
   H+ + Hexanoyl-ACP (n-C6:0ACP) + Malonyl-[acyl-carrier protein] -> 3-Oxooctanoyl-[acyl-carrier protein] + Acyl carrier protein + CO2  (cytosol)
   Genes: WP_018062789.1 or WP_018062987.1 or WP_018066532.1 or WP_026173427.1

9. 3-oxoacyl-[acyl-carrier-protein] reductase (n-C8:0), EC 2.3.1.86
   3-Oxooctanoyl-[acyl-carrier protein] + H+ + Nicotinamide adenine dinucleotide phosphate - reduced <-> (R)-3-Hydroxyoctanoyl-[acyl-carrier protein] + Nicotinamide adenine dinucleotide phosphate  (cytosol)
   Genes: WP_018062985.1 or WP_018063461.1 or WP_018065140.1 or WP_018067004.1

10. 3-hydroxyacyl-[acyl-carrier-protein] dehydratase (n-C8:0), EC 4.2.1.59
   (R)-3-Hydroxyoctanoyl-[acyl-carrier protein] -> H2O + Trans-Oct-2-enoyl-[acyl-carrier protein]  (cytosol)
   Genes: WP_018063118.1 or WP_018064162.1 or WP_018064542.1

11. Enoyl-[acyl-carrier-protein] reductase (NADH) (n-C8:0), EC 2.3.1.-
   H+ + Nicotinamide adenine dinucleotide - reduced + Trans-Oct-2-enoyl-[acyl-carrier protein] -> Nicotinamide adenine dinucleotide + Octanoyl-ACP (n-C8:0ACP)  (cytosol)
   Genes: WP_018064540.1

12. 3-oxoacyl-[acyl-carrier-protein] synthase (n-C10:0), EC 2.3.1.86
   H+ + Malonyl-[acyl-carrier protein] + Octanoyl-ACP (n-C8:0ACP) -> 3-Oxodecanoyl-[acyl-carrier protein] + Acyl carrier protein + CO2  (cytosol)
   Genes: WP_018062789.1 or WP_018062987.1 or WP_018066532.1 or WP_026173427.1

13. 3-oxoacyl-[acyl-carrier-protein] reductase (n-C10:0), EC 2.3.1.86
   3-Oxodecanoyl-[acyl-carrier protein] + H+ + Nicotinamide adenine dinucleotide phosphate - reduced <-> (R)-3-Hydroxydecanoyl-[acyl-carrier protein] + Nicotinamide adenine dinucleotide phosphate  (cytosol)
   Genes: WP_018062985.1 or WP_018063461.1 or WP_018065140.1 or WP_018067004.1

14. 3-hydroxyacyl-[acyl-carrier-protein] dehydratase (n-C10:0), EC 4.2.1.59
   (R)-3-Hydroxydecanoyl-[acyl-carrier protein] -> H2O + Trans-Dec-2-enoyl-[acyl-carrier protein]  (cytosol)
   Genes: WP_018063118.1 or WP_018064162.1 or WP_018064542.1

15. Enoyl-[acyl-carrier-protein] reductase (NADH) (n-C10:0), EC 2.3.1.-
   H+ + Nicotinamide adenine dinucleotide - reduced + Trans-Dec-2-enoyl-[acyl-carrier protein] -> Decanoyl-ACP (n-C10:0ACP) + Nicotinamide adenine dinucleotide  (cytosol)
   Genes: WP_018064540.1

16. 3-oxoacyl-[acyl-carrier-protein] synthase (n-C12:0), EC 2.3.1.86
   Decanoyl-ACP (n-C10:0ACP) + H+ + Malonyl-[acyl-carrier protein] -> 3-Oxododecanoyl-[acyl-carrier protein] + Acyl carrier protein + CO2  (cytosol)
   Genes: WP_018062789.1 or WP_018062987.1 or WP_018066532.1 or WP_026173427.1

17. 3-oxoacyl-[acyl-carrier-protein] reductase (n-C12:0), EC 2.3.1.86
   3-Oxododecanoyl-[acyl-carrier protein] + H+ + Nicotinamide adenine dinucleotide phosphate - reduced <-> (R)-3-Hydroxydodecanoyl-[acyl-carrier protein] + Nicotinamide adenine dinucleotide phosphate  (cytosol)
   Genes: WP_018062985.1 or WP_018063461.1 or WP_018065140.1 or WP_018067004.1

18. 3-hydroxyacyl-[acyl-carrier-protein] dehydratase (n-C12:0), EC 4.2.1.59
   (R)-3-Hydroxydodecanoyl-[acyl-carrier protein] -> H2O + Trans-Dodec-2-enoyl-[acyl-carrier protein]  (cytosol)
   Genes: WP_018063118.1 or WP_018064162.1 or WP_018064542.1

19. Enoyl-[acyl-carrier-protein] reductase (NADH) (n-C12:0), EC 2.3.1.-
   H+ + Nicotinamide adenine dinucleotide - reduced + Trans-Dodec-2-enoyl-[acyl-carrier protein] -> Dodecanoyl-ACP (n-C12:0ACP) + Nicotinamide adenine dinucleotide  (cytosol)
   Genes: WP_018064540.1

20. 3-oxoacyl-[acyl-carrier-protein] synthase (n-C14:0), EC 2.3.1.86
   Dodecanoyl-ACP (n-C12:0ACP) + H+ + Malonyl-[acyl-carrier protein] -> 3-Oxotetradecanoyl-[acyl-carrier protein] + Acyl carrier protein + CO2  (cytosol)
   Genes: WP_018062789.1 or WP_018062987.1 or WP_018066532.1 or WP_026173427.1

21. 3-oxoacyl-[acyl-carrier-protein] reductase (n-C14:0), EC 2.3.1.86
   3-Oxotetradecanoyl-[acyl-carrier protein] + H+ + Nicotinamide adenine dinucleotide phosphate - reduced <-> (R)-3-Hydroxytetradecanoyl-[acyl-carrier protein] + Nicotinamide adenine dinucleotide phosphate  (cytosol)
   Genes: WP_018062985.1 or WP_018063461.1 or WP_018065140.1 or WP_018067004.1

22. 3-hydroxyacyl-[acyl-carrier-protein] dehydratase (n-C14:0), EC 4.2.1.59
   (R)-3-Hydroxytetradecanoyl-[acyl-carrier protein] -> H2O + Trans-Tetradec-2-enoyl-[acyl-carrier protein]  (cytosol)
   Genes: WP_018063118.1 or WP_018064162.1 or WP_018064542.1

23. Enoyl-[acyl-carrier-protein] reductase (NADH) (n-C14:0), EC 2.3.1.-
   H+ + Nicotinamide adenine dinucleotide - reduced + Trans-Tetradec-2-enoyl-[acyl-carrier protein] -> Myristoyl-ACP (n-C14:0ACP) + Nicotinamide adenine dinucleotide  (cytosol)
   Genes: WP_018064540.1

24. 3-oxoacyl-[acyl-carrier-protein] synthase (n-C16:0), EC 2.3.1.86
   H+ + Malonyl-[acyl-carrier protein] + Myristoyl-ACP (n-C14:0ACP) -> 3-Oxohexadecanoyl-[acyl-carrier protein] + Acyl carrier protein + CO2  (cytosol)
   Genes: WP_018062789.1 or WP_018062987.1 or WP_018066532.1 or WP_026173427.1

25. 3-oxoacyl-[acyl-carrier-protein] reductase (n-C16:0), EC 2.3.1.86
   3-Oxohexadecanoyl-[acyl-carrier protein] + H+ + Nicotinamide adenine dinucleotide phosphate - reduced <-> R-3-hydroxypalmitoyl-[acyl-carrier protein] + Nicotinamide adenine dinucleotide phosphate  (cytosol)
   Genes: WP_018062985.1 or WP_018063461.1 or WP_018065140.1 or WP_018067004.1

26. 3-hydroxyacyl-[acyl-carrier-protein] dehydratase (n-C16:0), EC 4.2.1.59
   R-3-hydroxypalmitoyl-[acyl-carrier protein] -> H2O + Trans-Hexadec-2-enoyl-[acyl-carrier protein]  (cytosol)
   Genes: WP_018063118.1 or WP_018064162.1 or WP_018064542.1

27. Enoyl-[acyl-carrier-protein] reductase (NADH) (n-C16:0), EC 1.3.1.9
   H+ + Nicotinamide adenine dinucleotide - reduced + Trans-Hexadec-2-enoyl-[acyl-carrier protein] -> Nicotinamide adenine dinucleotide + Palmitoyl-ACP (n-C16:0ACP)  (cytosol)
   Genes: WP_018064540.1

28. 3-oxoacyl-[acyl-carrier-protein] synthase (n-C18:0), EC 2.3.1.41
   H+ + Malonyl-[acyl-carrier protein] + Palmitoyl-ACP (n-C16:0ACP) -> 3-Oxooctadecanoyl-[acyl-carrier protein] + Acyl carrier protein + CO2  (cytosol)
   Genes: WP_018062789.1 or WP_018062987.1 or WP_018066532.1 or WP_026173427.1

29. 3-oxoacyl-[acyl-carrier-protein] reductase (n-C18:0), EC 1.1.1.100
   3-Oxooctadecanoyl-[acyl-carrier protein] + H+ + Nicotinamide adenine dinucleotide phosphate - reduced <-> (R)-3-Hydroxyoctadecanoyl-[acyl-carrier protein] + Nicotinamide adenine dinucleotide phosphate  (cytosol)
   Genes: WP_018062985.1 or WP_018063461.1 or WP_018065140.1 or WP_018067004.1

30. 3-hydroxyacyl-[acyl-carrier-protein] dehydratase (n-C18:0), EC 4.2.1.61
   (R)-3-Hydroxyoctadecanoyl-[acyl-carrier protein] -> H2O + Trans-octadec-2-enoyl-[acyl-carrier protein]  (cytosol)
   Genes: WP_018063118.1 or WP_018064162.1 or WP_018064542.1

31. Enoyl-[acyl-carrier-protein] reductase (NADH) (n-C18:0), EC 1.3.1.9
   H+ + Nicotinamide adenine dinucleotide - reduced + Trans-octadec-2-enoyl-[acyl-carrier protein] -> Nicotinamide adenine dinucleotide + Octadecanoyl-ACP (n-C18:0ACP)  (cytosol)
   Genes: WP_018064540.1

32. Enoyl-[acyl-carrier-protein] reductase (NADPH) (n-C18:0), EC 1.3.1.10
   H+ + Nicotinamide adenine dinucleotide phosphate - reduced + Trans-octadec-2-enoyl-[acyl-carrier protein] -> Nicotinamide adenine dinucleotide phosphate + Octadecanoyl-ACP (n-C18:0ACP)  (cytosol)
   Genes: WP_018064540.1 or WP_018066536.1

33. Acyl-[acyl-carrier-protein] synthetase (n-C14:0), EC 6.2.1.20
   Acyl carrier protein + ATP + Tetradecanoate (n-C14:0) -> AMP + Myristoyl-ACP (n-C14:0ACP) + Diphosphate  (cytosol)
   Genes: WP_018062807.1 or WP_018066703.1

34. Acyl-[acyl-carrier-protein] synthetase  (n-C14:1), EC 6.2.1.20
   Acyl carrier protein + ATP + Tetradecenoate (n-C14:1) -> AMP + Diphosphate + Cis-tetradec-7-enoyl-[acyl-carrier protein] (n-C14:1)  (cytosol)
   Genes: WP_018062807.1 or WP_018066703.1

35. 3-oxoacyl-[acyl-carrier-protein] synthase (n-C16:1), EC 2.3.1.41
   H+ + Malonyl-[acyl-carrier protein] + Cis-tetradec-7-enoyl-[acyl-carrier protein] (n-C14:1) -> 3-oxo-cis-palm-9-eoyl-[acyl-carrier protein] + Acyl carrier protein + CO2  (cytosol)
   Genes: WP_018062789.1 or WP_018062987.1 or WP_026173427.1

36. 3-oxoacyl-[acyl-carrier-protein] reductase (n-C16:1), EC 1.1.1.100
   3-oxo-cis-palm-9-eoyl-[acyl-carrier protein] + H+ + Nicotinamide adenine dinucleotide phosphate - reduced -> (R)-3-hydroxy-cis-palm-9-eoyl-[acyl-carrier protein] + Nicotinamide adenine dinucleotide phosphate  (cytosol)
   Genes: WP_018062985.1 or WP_018063461.1 or WP_018065140.1 or WP_018067004.1

37. 3-hydroxyacyl-[acyl-carrier-protein] dehydratase (n-C16:1), EC 4.2.1.61
   (R)-3-hydroxy-cis-palm-9-eoyl-[acyl-carrier protein] -> H2O + Trans-3-cis-9-palmitoleoyl-[acyl-carrier protein]  (cytosol)
   Genes: WP_018063118.1 or WP_018064162.1 or WP_018064542.1

38. Enoyl-[acyl-carrier-protein] reductase (NADH) (n-C16:1), EC 1.3.1.9
   H+ + Nicotinamide adenine dinucleotide - reduced + Trans-3-cis-9-palmitoleoyl-[acyl-carrier protein] -> Cis-hexadec-9-enoyl-[acyl-carrier protein] (n-C16:1) + Nicotinamide adenine dinucleotide  (cytosol)
   Genes: WP_018064540.1

39. 3-oxoacyl-[acyl-carrier-protein] synthase (n-C18:1), EC 2.3.1.179
   H+ + Cis-hexadec-9-enoyl-[acyl-carrier protein] (n-C16:1) + Malonyl-[acyl-carrier protein] -> 3-oxo-cis-vacc-11-enoyl-[acyl-carrier protein] + Acyl carrier protein + CO2  (cytosol)
   Genes: WP_018062789.1 or WP_018062987.1 or WP_018066532.1 or WP_026173427.1

40. 3-oxoacyl-[acyl-carrier-protein] reductase (n-C18:1), EC 1.1.1.100
   3-oxo-cis-vacc-11-enoyl-[acyl-carrier protein] + H+ + Nicotinamide adenine dinucleotide phosphate - reduced -> (R)-3-hydroxy-cis-vacc-11-enoyl-[acyl-carrier protein] + Nicotinamide adenine dinucleotide phosphate  (cytosol)
   Genes: WP_018062985.1 or WP_018063461.1 or WP_018065140.1 or WP_018067004.1

41. 3-hydroxyacyl-[acyl-carrier-protein] dehydratase (n-C18:1), EC 4.2.1.61
   (R)-3-hydroxy-cis-vacc-11-enoyl-[acyl-carrier protein] -> H2O + Trans-3-cis-11-vacceoyl-[acyl-carrier protein]  (cytosol)
   Genes: WP_018063118.1 or WP_018064162.1 or WP_018064542.1

42. Enoyl-[acyl-carrier-protein] reductase (NADH) (n-C18:1), EC 1.3.1.9
   H+ + Nicotinamide adenine dinucleotide - reduced + Trans-3-cis-11-vacceoyl-[acyl-carrier protein] -> Nicotinamide adenine dinucleotide + Cis-octadec-11-enoyl-[acyl-carrier protein] (n-C18:1)  (cytosol)
   Genes: WP_018064540.1

43. Enoyl-[acyl-carrier-protein] reductase (NADPH) (n-C18:1), EC 1.3.1.10
   H+ + Nicotinamide adenine dinucleotide phosphate - reduced + Trans-3-cis-11-vacceoyl-[acyl-carrier protein] -> Nicotinamide adenine dinucleotide phosphate + Cis-octadec-11-enoyl-[acyl-carrier protein] (n-C18:1)  (cytosol)
   Genes: WP_018064540.1 or WP_018066536.1

44. Acyl-[acyl-carrier-protein] synthetase  (n-C16:0), EC 6.2.1.20
   Acyl carrier protein + ATP + Hexadecanoate (n-C16:0) -> AMP + Palmitoyl-ACP (n-C16:0ACP) + Diphosphate  (cytosol)
   Genes: WP_018062807.1 or WP_018066703.1

45. Acyl-[acyl-carrier-protein] synthetase  (n-C16:1)
   Acyl carrier protein + ATP + Hexadecenoate (n-C16:1) -> AMP + Cis-hexadec-9-enoyl-[acyl-carrier protein] (n-C16:1) + Diphosphate  (cytosol)
   Genes: WP_018062807.1 or WP_018066703.1

46. Acyl-[acyl-carrier-protein] synthetase  (n-C18:1)
   Acyl carrier protein + ATP + Octadecenoate (n-C18:1) -> AMP + Cis-octadec-11-enoyl-[acyl-carrier protein] (n-C18:1) + Diphosphate  (cytosol)
   Genes: WP_018062807.1 or WP_018066703.1

47. Acyl-[acyl-carrier-protein] synthetase  (n-C18:0), EC 6.2.1.20
   Acyl carrier protein + ATP + Octadecanoate (n-C18:0) -> AMP + Octadecanoyl-ACP (n-C18:0ACP) + Diphosphate  (cytosol)
   Genes: WP_018062807.1 or WP_018066703.1

48. Acyl-[acyl-carrier-protein] synthetase  (n-C12:0), EC 6.2.1.
   Acyl carrier protein + ATP + Dodecanoate (n-C12:0) -> AMP + Dodecanoyl-ACP (n-C12:0ACP) + Diphosphate  (cytosol)
   Genes: WP_018062807.1 or WP_018066703.1

49. Acyl-[acyl-carrier-protein] synthetase  (n-C10:0), EC 6.2.1.20
   Acyl carrier protein + ATP + Decanoate (n-C10:0) -> AMP + Decanoyl-ACP (n-C10:0ACP) + Diphosphate  (cytosol)
   Genes: WP_018062807.1 or WP_018066703.1

50. Acyl-[acyl-carrier-protein] synthetase  (n-C8:0), EC 6.2.1.
   Acyl carrier protein + ATP + Octanoate (n-C8:0) -> AMP + Octanoyl-ACP (n-C8:0ACP) + Diphosphate  (cytosol)
   Genes: WP_018062807.1 or WP_018066703.1

51. Enoyl-[acyl-carrier-protein] reductase (NADPH) (n-C16:1), EC 1.3.1.10
   H+ + Nicotinamide adenine dinucleotide phosphate - reduced + Trans-3-cis-9-palmitoleoyl-[acyl-carrier protein] -> Cis-hexadec-9-enoyl-[acyl-carrier protein] (n-C16:1) + Nicotinamide adenine dinucleotide phosphate  (cytosol)
   Genes: WP_018064540.1 or WP_018066536.1

52. Enoyl-[acyl-carrier-protein] reductase (NADPH) (n-C16:0), EC 1.3.1.10
   H+ + Nicotinamide adenine dinucleotide phosphate - reduced + Trans-Hexadec-2-enoyl-[acyl-carrier protein] -> Nicotinamide adenine dinucleotide phosphate + Palmitoyl-ACP (n-C16:0ACP)  (cytosol)
   Genes: WP_018064540.1 or WP_018066536.1

53. Enoyl-[acyl-carrier-protein] reductase (NADPH) (n-C14:0), EC 2.3.1.86
   H+ + Nicotinamide adenine dinucleotide phosphate - reduced + Trans-Tetradec-2-enoyl-[acyl-carrier protein] -> Myristoyl-ACP (n-C14:0ACP) + Nicotinamide adenine dinucleotide phosphate  (cytosol)
   Genes: WP_018064540.1 or WP_018066536.1

54. Enoyl-[acyl-carrier-protein] reductase (NADPH) (n-C12:0), EC 2.3.1.86
   H+ + Nicotinamide adenine dinucleotide phosphate - reduced + Trans-Dodec-2-enoyl-[acyl-carrier protein] -> Dodecanoyl-ACP (n-C12:0ACP) + Nicotinamide adenine dinucleotide phosphate  (cytosol)
   Genes: WP_018064540.1 or WP_018066536.1

55. Enoyl-[acyl-carrier-protein] reductase (NADPH) (n-C10:0), EC 2.3.1.86
   H+ + Nicotinamide adenine dinucleotide phosphate - reduced + Trans-Dec-2-enoyl-[acyl-carrier protein] -> Decanoyl-ACP (n-C10:0ACP) + Nicotinamide adenine dinucleotide phosphate  (cytosol)
   Genes: WP_018064540.1 or WP_018066536.1

56. Trans-2-decenoyl-ACP isomerase
   Trans-Dec-2-enoyl-[acyl-carrier protein] <-> Cis-dec-3-enoyl-[acyl-carrier protein] (n-C10:1)  (cytosol)
   Genes: WP_018064162.1 or WP_018064542.1

57. 3-oxoacyl-[acyl-carrier-protein] synthase (n-C12:1), EC 2.3.1.41
   Cis-dec-3-enoyl-[acyl-carrier protein] (n-C10:1) + H+ + Malonyl-[acyl-carrier protein] -> 3-oxo-cis-dodec-5-enoyl-[acyl-carrier protein] + Acyl carrier protein + CO2  (cytosol)
   Genes: WP_018062789.1 or WP_018062987.1 or WP_026173427.1

58. 3-oxoacyl-[acyl-carrier-protein] reductase (n-C12:1), EC 1.1.1.100
   3-oxo-cis-dodec-5-enoyl-[acyl-carrier protein] + H+ + Nicotinamide adenine dinucleotide phosphate - reduced -> (R)-3-hydroxy-cis-dodec-5-enoyl-[acyl-carrier protein] + Nicotinamide adenine dinucleotide phosphate  (cytosol)
   Genes: WP_018062985.1 or WP_018063461.1 or WP_018065140.1 or WP_018067004.1

59. 3-hydroxyacyl-[acyl-carrier-protein] dehydratase (n-C12:1), EC 4.2.1.61
   (R)-3-hydroxy-cis-dodec-5-enoyl-[acyl-carrier protein] -> H2O + Trans-3-cis-5-dodecenoyl-[acyl-carrier protein]  (cytosol)
   Genes: WP_018063118.1 or WP_018064162.1 or WP_018064542.1

60. Enoyl-[acyl-carrier-protein] reductase (NADH) (n-C12:1), EC 1.3.1.9
   H+ + Nicotinamide adenine dinucleotide - reduced + Trans-3-cis-5-dodecenoyl-[acyl-carrier protein] -> Cis-dodec-5-enoyl-[acyl-carrier protein] (n-C12:1) + Nicotinamide adenine dinucleotide  (cytosol)
   Genes: WP_018064540.1

61. 3-oxoacyl-[acyl-carrier-protein] synthase (n-C14:1), EC 2.3.1.41
   Cis-dodec-5-enoyl-[acyl-carrier protein] (n-C12:1) + H+ + Malonyl-[acyl-carrier protein] -> 3-oxo-cis-myristol-7-eoyl-[acyl-carrier protein] + Acyl carrier protein + CO2  (cytosol)
   Genes: WP_018062789.1 or WP_018062987.1 or WP_026173427.1

62. 3-oxoacyl-[acyl-carrier-protein] reductase (n-C14:1), EC 1.1.1.100
   3-oxo-cis-myristol-7-eoyl-[acyl-carrier protein] + H+ + Nicotinamide adenine dinucleotide phosphate - reduced -> (R)-3-hydroxy-cis-myristol-7-eoyl-[acyl-carrier protein] + Nicotinamide adenine dinucleotide phosphate  (cytosol)
   Genes: WP_018062985.1 or WP_018063461.1 or WP_018065140.1 or WP_018067004.1

63. 3-hydroxyacyl-[acyl-carrier-protein] dehydratase (n-C14:1), EC 4.2.1.61
   (R)-3-hydroxy-cis-myristol-7-eoyl-[acyl-carrier protein] -> H2O + Trans-3-cis-7-myristoleoyl-[acyl-carrier protein]  (cytosol)
   Genes: WP_018063118.1 or WP_018064162.1 or WP_018064542.1

64. Enoyl-[acyl-carrier-protein] reductase (NADH) (n-C14:1), EC 1.3.1.9
   H+ + Nicotinamide adenine dinucleotide - reduced + Trans-3-cis-7-myristoleoyl-[acyl-carrier protein] -> Nicotinamide adenine dinucleotide + Cis-tetradec-7-enoyl-[acyl-carrier protein] (n-C14:1)  (cytosol)
   Genes: WP_018064540.1

65. Enoyl-[acyl-carrier-protein] reductase (NADPH) (n-C14:1), EC 1.3.1.10
   H+ + Nicotinamide adenine dinucleotide phosphate - reduced + Trans-3-cis-7-myristoleoyl-[acyl-carrier protein] -> Nicotinamide adenine dinucleotide phosphate + Cis-tetradec-7-enoyl-[acyl-carrier protein] (n-C14:1)  (cytosol)
   Genes: WP_018064540.1 or WP_018066536.1

66. Enoyl-[acyl-carrier-protein] reductase (NADPH) (n-C12:1), EC 1.3.1.10
   H+ + Nicotinamide adenine dinucleotide phosphate - reduced + Trans-3-cis-5-dodecenoyl-[acyl-carrier protein] -> Cis-dodec-5-enoyl-[acyl-carrier protein] (n-C12:1) + Nicotinamide adenine dinucleotide phosphate  (cytosol)
   Genes: WP_018064540.1 or WP_018066536.1

67. Enoyl-[acyl-carrier-protein] reductase (NADPH) (n-C8:0), EC 2.3.1.86
   H+ + Nicotinamide adenine dinucleotide phosphate - reduced + Trans-Oct-2-enoyl-[acyl-carrier protein] -> Nicotinamide adenine dinucleotide phosphate + Octanoyl-ACP (n-C8:0ACP)  (cytosol)
   Genes: WP_018064540.1 or WP_018066536.1

68. Enoyl-[acyl-carrier-protein] reductase (NADPH) (n-C6:0), EC 2.3.1.86
   H+ + Nicotinamide adenine dinucleotide phosphate - reduced + Trans-Hex-2-enoyl-[acyl-carrier protein] -> Hexanoyl-ACP (n-C6:0ACP) + Nicotinamide adenine dinucleotide phosphate  (cytosol)
   Genes: WP_018064540.1 or WP_018066536.1

69. Enoyl-[acyl-carrier-protein] reductase (NADPH) (n-C4:0), EC 2.3.1.86
   But-2-enoyl-[acyl-carrier protein] + H+ + Nicotinamide adenine dinucleotide phosphate - reduced -> Butyryl-ACP (n-C4:0ACP) + Nicotinamide adenine dinucleotide phosphate  (cytosol)
   Genes: WP_018064540.1 or WP_018066536.1

70. D-alanine-D-alanine ligase (reversible), EC 6.3.2.4
   2 D-Alanine + ATP <-> ADP + D-Alanyl-D-alanine + H+ + Phosphate  (cytosol)
   Genes: WP_026173931.1

71. UDP-N-acetylmuramoyl-L-alanyl-D-glutamyl-meso-2,6-diaminopimeloyl-D-alanyl-D-alanine synthetase, EC 6.3.2.10
   D-Alanyl-D-alanine + ATP + UDP-N-acetylmuramoyl-L-alanyl-D-gamma-glutamyl-meso-2,6-diaminopimelate -> ADP + H+ + Phosphate + UDP-N-acetylmuramoyl-L-alanyl-D-glutamyl-meso-2,6-diaminopimeloyl-D-alanyl-D-alanine  (cytosol)
   Genes: WP_026173263.1

72. Phospho-N-acetylmuramoyl-pentapeptide-transferase (meso-2,6-diaminopimelate), EC 2.7.8.13
   Undecaprenyl phosphate + UDP-N-acetylmuramoyl-L-alanyl-D-glutamyl-meso-2,6-diaminopimeloyl-D-alanyl-D-alanine -> Undecaprenyl-diphospho-N-acetylmuramoyl-L-alanyl-D-glutamyl-meso-2,6-diaminopimeloyl-D-alanyl-D-alanine + UMP  (cytosol)
   Genes: WP_018063603.1

73. UDP-N-acetylglucosamine-N-acetylmuramyl-(pentapeptide)pyrophosphoryl-undecaprenol N-acetylglucosamine transferase, EC 2.4.1.227
   UDP-N-acetyl-D-glucosamine + Undecaprenyl-diphospho-N-acetylmuramoyl-L-alanyl-D-glutamyl-meso-2,6-diaminopimeloyl-D-alanyl-D-alanine -> H+ + Undecaprenyl-diphospho-N-acetylmuramoyl-(N-acetylglucosamine)-L-ala-D-glu-meso-2,6-diaminopimeloyl-D-ala-D-ala + UDP  (cytosol)
   Genes: WP_026173262.1

74. Fatty-acid-CoA ligase (decanoate transport via vectoral Co-A coupling)
   ATP [cytosol] + Coenzyme A [cytosol] + Decanoate (n-C10:0) [periplasm] + H+ [periplasm] -> AMP [cytosol] + Decanoyl-CoA (n-C10:0CoA) [cytosol] + H+ [cytosol] + Diphosphate [cytosol]
   Genes: WP_018063383.1 or WP_018065415.1 or WP_018065696.1 or WP_018066277.1 or WP_018066298.1

75. Fatty-acid-CoA thioesterase (decanoate), EC 3.1.2.2
   Decanoyl-CoA (n-C10:0CoA) + H2O -> Coenzyme A + Decanoate (n-C10:0) + H+  (cytosol)
   Genes: WP_018064836.1

76. Fatty-acid-CoA ligase (dodecanoate transport via vectoral Co-A coupling)
   ATP [cytosol] + Coenzyme A [cytosol] + Dodecanoate (n-C12:0) [periplasm] + H+ [periplasm] -> AMP [cytosol] + Dodecanoyl-CoA (n-C12:0CoA) [cytosol] + H+ [cytosol] + Diphosphate [cytosol]
   Genes: WP_018063383.1 or WP_018065415.1 or WP_018065696.1 or WP_018066277.1 or WP_018066298.1

77. Fatty-acid-CoA thioesterase (dodecanoate), EC 3.1.2.2
   Dodecanoyl-CoA (n-C12:0CoA) + H2O -> Coenzyme A + Dodecanoate (n-C12:0) + H+  (cytosol)
   Genes: WP_018064836.1

78. Fatty-acid-CoA ligase (tetradecanoate transport via vectoral Co-A coupling)
   ATP [cytosol] + Coenzyme A [cytosol] + H+ [periplasm] + Tetradecanoate (n-C14:0) [periplasm] -> AMP [cytosol] + H+ [cytosol] + Diphosphate [cytosol] + Tetradecanoyl-CoA (n-C14:0CoA) [cytosol]
   Genes: WP_018063383.1 or WP_018065415.1 or WP_018065696.1 or WP_018066277.1 or WP_018066298.1

79. Fatty-acid-CoA thioesterase (tetradecanoate), EC 3.1.2.2
   H2O + Tetradecanoyl-CoA (n-C14:0CoA) -> Coenzyme A + H+ + Tetradecanoate (n-C14:0)  (cytosol)
   Genes: WP_018062781.1 or WP_018064836.1

80. Fatty-acid-CoA ligase (tetradecenoate transport via vectoral Co-A coupling)
   ATP [cytosol] + Coenzyme A [cytosol] + H+ [periplasm] + Tetradecenoate (n-C14:1) [periplasm] -> AMP [cytosol] + H+ [cytosol] + Diphosphate [cytosol] + Tetradecenoyl-CoA (n-C14:1CoA) [cytosol]
   Genes: WP_018063383.1 or WP_018065415.1 or WP_018065696.1 or WP_018066277.1

81. Fatty-acid-CoA thioesterase (tetradecenoate)
   H2O + Tetradecenoyl-CoA (n-C14:1CoA) -> Coenzyme A + H+ + Tetradecenoate (n-C14:1)  (cytosol)
   Genes: WP_018064836.1

82. Fatty-acid-CoA ligase (hexadecanoate transport via vectoral Co-A coupling)
   ATP [cytosol] + Coenzyme A [cytosol] + H+ [periplasm] + Hexadecanoate (n-C16:0) [periplasm] -> AMP [cytosol] + H+ [cytosol] + Palmitoyl-CoA (n-C16:0CoA) [cytosol] + Diphosphate [cytosol]
   Genes: WP_018063383.1 or WP_018065415.1 or WP_018065696.1 or WP_018066277.1 or WP_018066298.1

83. Fatty-acid-CoA thioesterase (hexadecanoate), EC 3.1.2.22
   H2O + Palmitoyl-CoA (n-C16:0CoA) -> Coenzyme A + H+ + Hexadecanoate (n-C16:0)  (cytosol)
   Genes: WP_018062781.1 or WP_018064836.1

84. Fatty-acid-CoA ligase (hexadecenoate transport via vectoral Co-A coupling)
   ATP [cytosol] + Coenzyme A [cytosol] + H+ [periplasm] + Hexadecenoate (n-C16:1) [periplasm] -> AMP [cytosol] + H+ [cytosol] + Hexadecenoyl-CoA (n-C16:1CoA) [cytosol] + Diphosphate [cytosol]
   Genes: WP_018063383.1 or WP_018065415.1 or WP_018065696.1 or WP_018066277.1

85. Fatty-acid-CoA thioesterase (hexadecenoate)
   H2O + Hexadecenoyl-CoA (n-C16:1CoA) -> Coenzyme A + H+ + Hexadecenoate (n-C16:1)  (cytosol)
   Genes: WP_018062781.1 or WP_018064836.1

86. Fatty-acid-CoA ligase (octadecanoate transport via vectoral Co-A coupling)
   ATP [cytosol] + Coenzyme A [cytosol] + H+ [periplasm] + Octadecanoate (n-C18:0) [periplasm] -> AMP [cytosol] + H+ [cytosol] + Diphosphate [cytosol] + Stearoyl-CoA (n-C18:0CoA) [cytosol]
   Genes: WP_018063383.1 or WP_018065415.1 or WP_018065696.1 or WP_018066277.1

87. Fatty-acid-CoA thioesterase (octadecanoate), EC 3.1.2.2
   H2O + Stearoyl-CoA (n-C18:0CoA) -> Coenzyme A + H+ + Octadecanoate (n-C18:0)  (cytosol)
   Genes: WP_018064836.1

88. Fatty-acid-CoA ligase (octadecenoate transport via vectoral Co-A coupling)
   ATP [cytosol] + Coenzyme A [cytosol] + H+ [periplasm] + Octadecenoate (n-C18:1) [periplasm] -> AMP [cytosol] + H+ [cytosol] + Octadecenoyl-CoA (n-C18:1CoA) [cytosol] + Diphosphate [cytosol]
   Genes: WP_018063383.1 or WP_018065415.1 or WP_018065696.1 or WP_018066277.1

89. Fatty-acid-CoA thioesterase (octadecenoate)
   H2O + Octadecenoyl-CoA (n-C18:1CoA) -> Coenzyme A + H+ + Octadecenoate (n-C18:1)  (cytosol)
   Genes: WP_018064836.1

90. Fatty-acid-CoA ligase (hexanoate transport via vectoral Co-A coupling)
   ATP [cytosol] + Coenzyme A [cytosol] + H+ [periplasm] + Hexanoate (n-C6:0) [periplasm] -> AMP [cytosol] + H+ [cytosol] + Hexanoyl-CoA (n-C6:0CoA) [cytosol] + Diphosphate [cytosol]
   Genes: WP_018063383.1 or WP_018065415.1 or WP_018065696.1 or WP_018066277.1 or WP_018066298.1

91. Fatty-acid-CoA thioesterase (hexanoate)
   H2O + Hexanoyl-CoA (n-C6:0CoA) -> Coenzyme A + H+ + Hexanoate (n-C6:0)  (cytosol)
   Genes: WP_018064836.1

92. Fatty-acid-CoA ligase (octanoate transport via vectoral Co-A coupling)
   ATP [cytosol] + Coenzyme A [cytosol] + H+ [periplasm] + Octanoate (n-C8:0) [periplasm] -> AMP [cytosol] + H+ [cytosol] + Octanoyl-CoA (n-C8:0CoA) [cytosol] + Diphosphate [cytosol]
   Genes: WP_018063383.1 or WP_018065415.1 or WP_018065696.1 or WP_018066277.1 or WP_018066298.1

93. Fatty-acid-CoA thioesterase (octanoate)
   H2O + Octanoyl-CoA (n-C8:0CoA) -> Coenzyme A + H+ + Octanoate (n-C8:0)  (cytosol)
   Genes: WP_018064836.1

94. Glucosamine-1-phosphate N-acetyltransferase, EC 2.3.1.157
   Acetyl-CoA + D-Glucosamine 1-phosphate -> N-Acetyl-D-glucosamine 1-phosphate + Coenzyme A + H+  (cytosol)
   Genes: WP_018063124.1

95. UDP-N-acetylglucosamine diphosphorylase, EC 2.7.7.23
   N-Acetyl-D-glucosamine 1-phosphate + H+ + UTP -> Diphosphate + UDP-N-acetyl-D-glucosamine  (cytosol)
   Genes: WP_018063124.1

96. UDP-N-acetylglucosamine 1-carboxyvinyltransferase, EC 2.5.1.7
   Phosphoenolpyruvate + UDP-N-acetyl-D-glucosamine -> Phosphate + UDP-N-acetyl-3-O-(1-carboxyvinyl)-D-glucosamine  (cytosol)
   Genes: WP_018067562.1

97. UDP-N-acetylenolpyruvoylglucosamine reductase, EC 1.3.1.98
   H+ + Nicotinamide adenine dinucleotide phosphate - reduced + UDP-N-acetyl-3-O-(1-carboxyvinyl)-D-glucosamine -> Nicotinamide adenine dinucleotide phosphate + UDP-N-acetylmuramate  (cytosol)
   Genes: WP_026173669.1

98. UDP-N-acetylmuramoyl-L-alanine synthetase, EC 6.3.2.8
   L-Alanine + ATP + UDP-N-acetylmuramate -> ADP + H+ + Phosphate + UDP-N-acetylmuramoyl-L-alanine  (cytosol)
   Genes: WP_018063599.1

99. UDP-N-acetylmuramoyl-L-alanyl-D-glutamate synthetase, EC 6.3.2.9
   ATP + D-Glutamate + UDP-N-acetylmuramoyl-L-alanine -> ADP + H+ + Phosphate + UDP-N-acetylmuramoyl-L-alanyl-D-glutamate  (cytosol)
   Genes: WP_018063602.1

100. UDP-N-acetylmuramoyl-L-alanyl-D-glutamyl-meso-2,6-diaminopimelate synthetase, EC 6.3.2.13
   Meso-2,6-Diaminoheptanedioate + ATP + UDP-N-acetylmuramoyl-L-alanyl-D-glutamate -> ADP + H+ + Phosphate + UDP-N-acetylmuramoyl-L-alanyl-D-gamma-glutamyl-meso-2,6-diaminopimelate  (cytosol)
   Genes: WP_018063605.1

101. Alpha-D-glucose cytidylyltransferase, EC 2.7.7.33
   CTP + D-Glucose 1-phosphate + H+ <-> Diphosphate + CDP-glucose  (cytosol)

102. CDP glucose 4 6 dehydratase, EC 4.2.1.45
   CDP-glucose -> H2O + CDP-4-dehydro-6-deoxy-D-glucose  (cytosol)

103. CDP 4 dehydro 6 deoxyglucose reductase
   H+ + Nicotinamide adenine dinucleotide - reduced + CDP-4-dehydro-6-deoxy-D-glucose -> H2O + Nicotinamide adenine dinucleotide + CDP-4-dehydro-3-6-dideoxy-D-glucose  (cytosol)

104. CDP abequose synthase
   H+ + Nicotinamide adenine dinucleotide - reduced + CDP-4-dehydro-3-6-dideoxy-D-glucose -> Nicotinamide adenine dinucleotide + CDP-abequose  (cytosol)

105. Abequosyl transferase
   CDP-abequose + Undecaprenyl diphosphate galactose-rhamnose-mannose -> CDP + H+ + Undecaprenyl diphosphate galactose-rhamnose-mannose-abequose  (cytosol)

106. O-antigen Acetyl-Transferase
   Acetyl-CoA + Undecaprenyl diphosphate galactose-rhamnose-mannose-abequose -> Coenzyme A + Undecaprenyl diphosphate galactose-rhamnose-mannose-abequose-acetyl  (cytosol)

107. Glucose-1-phosphate thymidylyltransferase, EC 2.7.7.24
   DTTP + D-Glucose 1-phosphate + H+ -> DTDPglucose + Diphosphate  (cytosol)
   Genes: WP_018063319.1

108. DTDPglucose 4,6-dehydratase, EC 4.2.1.46
   DTDPglucose -> DTDP-4-dehydro-6-deoxy-D-glucose + H2O  (cytosol)
   Genes: WP_018063317.1 or WP_018065368.1

109. DTDP-4-dehydrorhamnose 3,5-epimerase, EC 5.1.3.13
   DTDP-4-dehydro-6-deoxy-D-glucose -> DTDP-4-dehydro-6-deoxy-L-mannose  (cytosol)
   Genes: WP_018063316.1

110. DTDP-4-dehydrorhamnose reductase, EC 1.1.1.133
   DTDP-4-dehydro-6-deoxy-L-mannose + H+ + Nicotinamide adenine dinucleotide phosphate - reduced -> DTDP-L-rhamnose + Nicotinamide adenine dinucleotide phosphate  (cytosol)
   Genes: WP_018063318.1

111. Rhamnosyl transferase
   DTDP-L-rhamnose + Undecaprenyl diphosphate galactose -> DTDP + H+ + Undecaprenyl diphosphate galactose-rhamnose  (cytosol)

112. Mannosyl transferase
   GDP-D-mannose + Undecaprenyl diphosphate galactose-rhamnose -> GDP + H+ + Undecaprenyl diphosphate galactose-rhamnose-mannose  (cytosol)

113. UTP-glucose-1-phosphate uridylyltransferase (irreversible), EC 2.7.7.9
   D-Glucose 1-phosphate + H+ + UTP -> Diphosphate + UDPglucose  (cytosol)
   Genes: WP_018064847.1

114. UDPglucose 6-dehydrogenase, EC 1.1.1.22
   H2O + 2 Nicotinamide adenine dinucleotide + UDPglucose -> 3 H+ + 2 Nicotinamide adenine dinucleotide - reduced + UDP-D-glucuronate  (cytosol)
   Genes: WP_018063766.1 or WP_018064155.1

115. Glutamine-fructose-6-phosphate transaminase, EC 2.6.1.16
   D-Fructose 6-phosphate + L-Glutamine -> D-Glucosamine 6-phosphate + L-Glutamate  (cytosol)
   Genes: WP_026173193.1 or WP_026173534.1

116. Phosphoglucosamine mutase, EC 5.4.2.10
   D-Glucosamine 1-phosphate <-> D-Glucosamine 6-phosphate  (cytosol)
   Genes: WP_018063485.1 or WP_018063647.1

117. Glutamate racemase, EC 5.1.1.3
   D-Glutamate <-> L-Glutamate  (cytosol)
   Genes: WP_018067850.1

118. Murein D,D-carboxypeptidase (murein5p3p) (periplasm), EC 3.4.16.4
   H2O + Two linked disacharide pentapeptide and tripeptide murein units (uncrosslinked, middle of chain) -> D-Alanine + Two linked disacharide tetrapeptide and tripeptide murein units (uncrosslinked, middle of chain)  (extracellular space)
   Genes: WP_018067772.1

119. Myo-inositol 1-phosphatase, EC 3.1.3.25
   H2O + 1D-myo-Inositol 1-phosphate -> Myo-Inositol + Phosphate  (cytosol)
   Genes: WP_018062929.1 or WP_018065148.1 or WP_026173738.1

120. Murein polymerizing transglycosylase
   2 Undecaprenyl-diphospho-N-acetylmuramoyl-(N-acetylglucosamine)-L-ala-D-glu-meso-2,6-diaminopimeloyl-D-ala-D-ala -> 2 H+ + Two linked disacharide pentapeptide murein units (uncrosslinked, middle of chain) + 2 Undecaprenyl diphosphate  (extracellular space)
   Genes: WP_018067467.1

121. Murein crosslinking transpeptidase 1A:(A2pm->D-ala) (periplasm)
   Two linked disacharide pentapeptide murein units (uncrosslinked, middle of chain) -> D-Alanine + Two disacharide linked murein units, pentapeptide crosslinked tetrapeptide (A2pm->D-ala) (middle of chain)  (extracellular space)
   Genes: WP_018067467.1

122. Murein D,D-carboxypeptidase (murein5px4p) (periplasm), EC 3.4.16.4
   H2O + Two disacharide linked murein units, pentapeptide crosslinked tetrapeptide (A2pm->D-ala) (middle of chain) -> D-Alanine + Two disacharide linked murein units, tetrapeptide corsslinked tetrapeptide (A2pm->D-ala) (middle of chain)  (extracellular space)
   Genes: WP_018067772.1

123. Murein crosslinking transpeptidase 1B:(A2pm->A2pm) (periplasm)
   Two linked disacharide pentapeptide murein units (uncrosslinked, middle of chain) -> D-Alanyl-D-alanine + Two disacharide linked murein units, pentapeptide corsslinked tripeptide (A2pm->A2pm) (middle of chain)  (extracellular space)
   Genes: WP_018067467.1

124. Murein D,D-carboxypeptidase (murein5p5p) (periplasm), EC 3.4.16.4
   H2O + Two linked disacharide pentapeptide murein units (uncrosslinked, middle of chain) -> D-Alanine + Two linked disacharide pentapeptide and tetrapeptide murein units (uncrosslinked, middle of chain)  (extracellular space)
   Genes: WP_018067772.1

125. Murein D,D-carboxypeptidase (murein5p4p) (periplasm), EC 3.4.16.4
   H2O + Two linked disacharide pentapeptide and tetrapeptide murein units (uncrosslinked, middle of chain) -> D-Alanine + Two linked disacharide tetrapeptide murein units (uncrosslinked, middle of chain)  (extracellular space)
   Genes: WP_018067772.1

126. Murein polymerizing transglycosylase 2 (three linked units)
   Two linked disacharide pentapeptide murein units (uncrosslinked, middle of chain) + Undecaprenyl-diphospho-N-acetylmuramoyl-(N-acetylglucosamine)-L-ala-D-glu-meso-2,6-diaminopimeloyl-D-ala-D-ala -> H+ + Three linked disacharide pentapeptide murein units (uncrosslinked, middle of chain) + Undecaprenyl diphosphate  (extracellular space)
   Genes: WP_018067467.1

127. Murein crosslinking transpeptidase 1A:(A2pm->D-ala) (periplasm)
   Three linked disacharide pentapeptide murein units (uncrosslinked, middle of chain) -> 2 D-Alanine + Three disacharide linked murein units (pentapeptide crosslinked tetrapeptide (A2pm->D-ala) tetrapeptide corsslinked tetrapeptide (A2pm->D-ala)) (middle of chain)  (extracellular space)
   Genes: WP_018067467.1

128. Murein D,D-carboxypeptidase (murein5px4px4p) (periplasm), EC 3.4.16.4
   H2O + Three disacharide linked murein units (pentapeptide crosslinked tetrapeptide (A2pm->D-ala) tetrapeptide corsslinked tetrapeptide (A2pm->D-ala)) (middle of chain) -> D-Alanine + Three disacharide linked murein units (tetrapeptide crosslinked tetrapeptide (A2pm->D-ala) & tetrapeptide corsslinked tetrapeptide (A2pm->D-ala)) (middle of chain)  (extracellular space)
   Genes: WP_018067772.1

129. Undecaprenyl-diphosphatase
   H2O + Undecaprenyl diphosphate -> H+ + Phosphate + Undecaprenyl phosphate  (cytosol)
   Genes: WP_018066784.1

130. Undecaprenol-phosphate galactosephosphotransferase
   2 H+ + Undecaprenyl phosphate + UDPgalactose -> UMP + Undecaprenyl diphosphate galactose  (cytosol)

131. GDP-mannose phyrophosphatase, EC 3.6.1.21
   GDP-D-mannose + H2O -> GMP + 2 H+ + D-Mannose 1-phosphate  (cytosol)
   Genes: WP_018064249.1

132. Mannose-1-phosphate guanylyltransferase (GDP), EC 2.7.7.22
   GDP + H+ + D-Mannose 1-phosphate -> GDP-D-mannose + Phosphate  (cytosol)
   Genes: WP_018063486.1 or WP_026173556.1

Subsystem: Cell Envelope Biosynthesis